Galactose metabolism in Isoptericola dokdonensis DS-3

Class: Carbohydrate metabolism. Proteins placed by automatic annotation (unreviewed entries).

Member: UDP-glucose 4-epimerase (EC 5.1.3.2). Genes: galE_1 (I598_0639, A0A168EMD9), galE_3 (I598_2241, A0A168FHJ0)
  UDP-alpha-D-glucose = UDP-alpha-D-galactose [RHEA:22168]
